Organism: Wenxinia marina DSM 24838. Proteins placed by automatic annotation (unreviewed entries).

Member: glycerol-3-phosphate dehydrogenase [NAD(P)(+)] (EC 1.1.1.94); glycerol-3-phosphate dehydrogenase (NAD(+)) (EC 1.1.1.8). Genes: gpsA (Wenmar_00476, A0A0D0QJ83)
  sn-glycerol 3-phosphate + NAD(+) = dihydroxyacetone phosphate + NADH + H(+) [RHEA:11092]
  sn-glycerol 3-phosphate + NADP(+) = dihydroxyacetone phosphate + NADPH + H(+) [RHEA:11096]

Pathway: glycerophospholipid metabolism (membrane lipid metabolism) in Wenxinia marina DSM 24838.
